Vitamin B6 metabolism - Seriola lalandi dorsalis (Yellowtail amberjack)
KEGG pathway slal00750
Organism: Seriola lalandi dorsalis (Yellowtail amberjack) (Eukaryotes > Animals > Fishes > other Teleostei)
Derived from the reference map by orthology, which does not show that the pathway is active here.
Class: Metabolism > Metabolism of cofactors and vitamins

## Reactions
  2-Oxo-3-hydroxy-4-phosphobutanoate <=> O-Phospho-4-hydroxy-L-threonine. O-Phospho-4-hydroxy-L-threonine + 2-Oxoglutarate <=> 2-Oxo-3-hydroxy-4-phosphobutanoate + L-Glutamate (R05085, EC 2.6.1.52). Catalysed by phosphoserine aminotransferase: psat1 (111644612).
  Pyridoxine phosphate => Pyridoxal phosphate. Pyridoxine phosphate + Oxygen <=> Hydrogen peroxide + Pyridoxal phosphate (R00278, EC 1.4.3.5). Catalysed by pyridoxamine 5'-phosphate oxidase: pnpo (111655394), 111666452.
  Pyridoxal => Pyridoxal phosphate. ATP + Pyridoxal <=> ADP + Pyridoxal phosphate (R00174, EC 2.7.1.35). Catalysed by pyridoxine kinase: 111645432, 111652383.
  Pyridoxal phosphate => Pyridoxal. Pyridoxal phosphate + H2O <=> Pyridoxal + Orthophosphate (R00173, EC 3.1.3.74). Catalysed by pyridoxal phosphatase: pdxp (111651685); pyridoxal phosphate phosphatase PHOSPHO2: phospho2 (111672261).
  Pyridoxal => 4-Pyridoxate. Pyridoxal + Oxygen + H2O <=> 4-Pyridoxate + Hydrogen peroxide (R01709, EC 1.2.3.1). Catalysed by aldehyde oxidase: aox6 (111670357).
  Pyridoxine <=> Pyridoxal. Pyridoxine + Oxygen <=> Pyridoxal + Hydrogen peroxide (R01711, EC 1.4.3.5). Catalysed by pyridoxamine 5'-phosphate oxidase: pnpo, 111666452.
  Pyridoxine => Pyridoxine phosphate. ATP + Pyridoxine <=> ADP + Pyridoxine phosphate (R01909, EC 2.7.1.35). Catalysed by pyridoxine kinase: 111645432, 111652383.
  Pyridoxine phosphate => Pyridoxine. Pyridoxine + Orthophosphate <=> Pyridoxine phosphate + H2O (R01911, EC 3.1.3.74). Catalysed by pyridoxal phosphatase: pdxp; pyridoxal phosphate phosphatase PHOSPHO2: phospho2.
  Pyridoxamine phosphate => Pyridoxal phosphate. Pyridoxamine phosphate + H2O + Oxygen <=> Pyridoxal phosphate + Ammonia + Hydrogen peroxide (R00277, EC 1.4.3.5). Catalysed by pyridoxamine 5'-phosphate oxidase: pnpo, 111666452.
  Pyridoxamine <=> Pyridoxal. Pyridoxamine + H2O + Oxygen <=> Pyridoxal + Ammonia + Hydrogen peroxide (R01710, EC 1.4.3.5). Catalysed by pyridoxamine 5'-phosphate oxidase: pnpo, 111666452.
  Pyridoxamine => Pyridoxamine phosphate. ATP + Pyridoxamine <=> ADP + Pyridoxamine phosphate (R02493, EC 2.7.1.35). Catalysed by pyridoxine kinase: 111645432, 111652383.
  Pyridoxamine phosphate => Pyridoxamine. Pyridoxamine + Orthophosphate <=> Pyridoxamine phosphate + H2O (R02494, EC 3.1.3.74). Catalysed by pyridoxal phosphatase: pdxp; pyridoxal phosphate phosphatase PHOSPHO2: phospho2.
